Organism: Homo sapiens

Components:
1. APOBEC3D (UniProt B2CML4)
2. WDR46 (WD repeat-containing protein 46, UniProt O15213)
3. MRPS12 (Small ribosomal subunit protein uS12m, UniProt O15235)
4. ZNF354A (Zinc finger protein 354A, UniProt O60765)
5. MRPS14 (Small ribosomal subunit protein uS14m, UniProt O60783)
6. ERAL1 (GTPase Era, mitochondrial, UniProt O75616)
7. LUC7L3 (Luc7-like protein 3, UniProt O95232)
8. CBX6 (Chromobox protein homolog 6, UniProt O95503)
9. RPLP0 (Large ribosomal subunit protein uL10, UniProt P05388)
10. H2AC11 (Histone H2A type 1, UniProt P0C0S8)
11. ZBTB48 (Zinc finger and BTB domain-containing protein 48, UniProt P10074)
12. H1-4 (Histone H1.4, UniProt P10412)
13. RPL13 (Large ribosomal subunit protein eL13, UniProt P26373)
14. SRP14 (Signal recognition particle 14 kDa protein, UniProt P37108)
15. RPS19 (Small ribosomal subunit protein eS19, UniProt P39019)
16. RPS9 (Small ribosomal subunit protein uS4, UniProt P46781)
17. RPL34 (Large ribosomal subunit protein eL34, UniProt P49207)
18. RPL14 (Large ribosomal subunit protein eL14, UniProt P50914)
19. FXR2 (RNA-binding protein FXR2, UniProt P51116)
20. DAP3 (Small ribosomal subunit protein mS29, UniProt P51398)
21. RPL27 (Large ribosomal subunit protein eL27, UniProt P61353)
22. CNBP (CCHC-type zinc finger nucleic acid binding protein, UniProt P62633)
23. RPL30 (Large ribosomal subunit protein eL30, UniProt P62888)
24. YBX1 (Y-box-binding protein 1, UniProt P67809)
25. SRPK2 (SRSF protein kinase 2, UniProt P78362)
26. MRPS25 (Small ribosomal subunit protein mS25, UniProt P82663)
27. MRPS10 (Small ribosomal subunit protein uS10m, UniProt P82664)
28. MRPS35 (Small ribosomal subunit protein mS35, UniProt P82673)
29. MRPS5 (Small ribosomal subunit protein uS5m, UniProt P82675)
30. MRPS11 (Small ribosomal subunit protein uS11m, UniProt P82912)
31. MRPS15 (Small ribosomal subunit protein uS15m, UniProt P82914)
32. MRPS21 (Small ribosomal subunit protein bS21m, UniProt P82921)
33. MRPS34 (Small ribosomal subunit protein mS34, UniProt P82930)
34. MRPS9 (Small ribosomal subunit protein uS9m, UniProt P82933)
35. SRSF3 (Serine/arginine-rich splicing factor 3, UniProt P84103)
36. RPL18 (Large ribosomal subunit protein eL18, UniProt Q07020)
37. SRSF4 (Serine/arginine-rich splicing factor 4, UniProt Q08170)
38. SRSF6 (Serine/arginine-rich splicing factor 6, UniProt Q13247)
39. PRP4K (Serine/threonine-protein kinase PRP4 homolog, UniProt Q13523)
40. TRA2A (Transformer-2 protein homolog alpha, UniProt Q13595)
41. HNRNPUL2 (Heterogeneous nuclear ribonucleoprotein U-like protein 2, UniProt Q1KMD3)
42. ZNF800 (Zinc finger protein 800, UniProt Q2TB10)
43. LARP7 (La-related protein 7, UniProt Q4G0J3)
44. DNTTIP2 (Deoxynucleotidyltransferase terminal-interacting protein 2, UniProt Q5QJE6)
45. ZC3HAV1 (Zinc finger CCCH-type antiviral protein 1, UniProt Q7Z2W4)
46. H2AC21 (Histone H2A type 2-B, UniProt Q8IUE6)
47. MCAT (Malonyl-CoA-acyl carrier protein transacylase, mitochondrial, UniProt Q8IVS2)
48. ZC3H3 (Zinc finger CCCH domain-containing protein 3, UniProt Q8IXZ2)
49. ZFP62 (Zinc finger protein 62 homolog, UniProt Q8NB50)
50. NOA1 (Nitric oxide-associated protein 1, UniProt Q8NC60)
51. DDX54 (ATP-dependent RNA helicase DDX54, UniProt Q8TDD1)
52. SREK1 (Splicing regulatory glutamine/lysine-rich protein 1, UniProt Q8WXA9)
53. MRPS27 (Small ribosomal subunit protein mS27, UniProt Q92552)
54. MRPS31 (Small ribosomal subunit protein mS31, UniProt Q92665)
55. RPL36AL (Ribosomal protein eL42-like, UniProt Q969Q0)
56. ZNF689 (Zinc finger protein 689, UniProt Q96CS4)
57. MRPS24 (Small ribosomal subunit protein uS3m, UniProt Q96EL2)
58. PTCD3 (Small ribosomal subunit protein mS39, UniProt Q96EY7)
59. ZNF668 (Zinc finger protein 668, UniProt Q96K58)
60. ZNF48 (Zinc finger protein 48, UniProt Q96MX3)
61. UTP23 (rRNA-processing protein UTP23 homolog, UniProt Q9BRU9)
62. C1orf35 (Multiple myeloma tumor-associated protein 2, UniProt Q9BU76)
63. RBM4 (RNA-binding protein 4, UniProt Q9BWF3)
64. NIFK (MKI67 FHA domain-interacting nucleolar phosphoprotein, UniProt Q9BYG3)
65. MRPS26 (Small ribosomal subunit protein mS26, UniProt Q9BYN8)
66. DHX36 (ATP-dependent DNA/RNA helicase DHX36, UniProt Q9H2U1)
67. METTL17 (Ribosome assembly protein METTL17, mitochondrial, UniProt Q9H7H0)
68. RPF1 (Ribosome production factor 1, UniProt Q9H9Y2)
69. LUC7L (Putative RNA-binding protein Luc7-like 1, UniProt Q9NQ29)
70. AURKAIP1 (Small ribosomal subunit protein bS22, mitochondrial, UniProt Q9NWT8)
71. FAM120A (Constitutive coactivator of PPAR-gamma-like protein 1, UniProt Q9NZB2)
72. ZNF346 (Zinc finger protein 346, UniProt Q9UL40)
73. ABT1 (Activator of basal transcription 1, UniProt Q9ULW3)
74. MRPS28 (Small ribosomal subunit protein bS1m, UniProt Q9Y2Q9)
75. MRPS17 (Small ribosomal subunit protein uS17m, UniProt Q9Y2R5)
76. MRPS7 (Small ribosomal subunit protein uS7m, UniProt Q9Y2R9)
77. MRPS2 (Small ribosomal subunit protein uS2m, UniProt Q9Y399)
78. MRPS16 (Small ribosomal subunit protein bS16m, UniProt Q9Y3D3)
79. MRPS18C (Small ribosomal subunit protein bS18m, UniProt Q9Y3D5)
80. MRPS23 (Small ribosomal subunit protein mS23, UniProt Q9Y3D9)
81. MRPS18B (Small ribosomal subunit protein mS40, UniProt Q9Y676)

hu.MAP: huMAP3_05807.1
Evidence: machine learning method evidence used in automatic assertion (ECO:0008004)

Complex: Predicted complex ABT1-APOBEC3D-AURKAIP1-C1orf35 and others
Complex Portal accession: CPX-14821